EMBL GEMs Thioclava nitratireducens 25B10 4: Carbohydrates and related molecules
Organism: Thioclava nitratireducens 25B10 4
10 reactions and 7 genes.
The model file names no subsystems; reactions are grouped by the subsystem or pathway that their identifiers have in BiGG, VMH, KEGG or MetaCyc, so a group may be only a fragment of its pathway.

1. Aldehyde dehydrogenase  propanal  NAD
   H2O + NAD+ + Propanal => 2 H+ + NADH + Propionate (n-C3:0)  (cytosol)
   Genes: WP_075776087.1 or WP_077701387.1

2. Aldehyde dehydrogenase  aminoacetaldehyde  NAD
   H2O + NAD+ + Aminoacetaldehyde => Glycine + H+ + NADH  (cytosol)
   Genes: WP_075776087.1 or WP_077701387.1

3. Aldehyde dehydrogenase  hexanal  NAD, EC 1.2.1.3, 1.2.1.36, 1.2.1.48
   H2O + NAD+ + Hexanal => 2 H+ + Hexanoate (n-C6:0) + NADH  (cytosol)
   Genes: WP_075776087.1 or WP_077701387.1

4. Arabinose reductase, EC 1.1.1.2, 1.1.1.21
   L-Arabinose + H+ + NADPH <=> NADP+ + L Arabinitol  (cytosol)
   Genes: WP_075774411.1

5. Glyoxalate carboligase, EC 4.1.1.47
   2 Glyoxylate + H+ => CO2 + 2 Hydroxy 3 oxopropanoate  (cytosol)
   Genes: WP_075776381.1

6. 2 hydroxy 3 oxopropionate reductase  NAD, EC 1.1.1, 1.1.1.60
   (R)-Glycerate + NAD+ <=> H+ + NADH + 2 Hydroxy 3 oxopropanoate  (cytosol)
   Genes: WP_075777139.1

7. Inositol catabolic reactions  lumped
   ATP + 2-Inosose => ADP + Dihydroxyacetone phosphate + 2 H+ + Malonate semialdehyde  (cytosol)

8. Methyl cis aconitase
   2-Methylcitrate <=> Methylisocitrate  (cytosol)

9. Maltodextrin glucosidase  dextrin
   2 H2O + Dextrin => 2 D-Glucose  (cytosol)
   Genes: WP_075774799.1

10. Tartrate decarboxylase, EC 4.1.1.73
   H+ + L-tartrate => CO2 + (R)-Glycerate  (cytosol)
   Genes: WP_075776410.1